A KEGG organism pathway
Organism: Anarhichas minor (spotted wolffish) (Eukaryotes > Animals > Fishes > other Teleostei)
Genes are placed on KEGG's reference pathway by orthology. The organism may not use every step.
Only part of this genome's gene assignments is listed here.

Reaction sequence 1:
1. Acyl-CoA + Acetyl-CoA => 3-Oxoacyl-CoA. Acyl-CoA + Acetyl-CoA <=> CoA + 3-Oxoacyl-CoA (R00391, EC 2.3.1.16). Catalysed by acetyl-CoA acyltransferase 2: acaa2 (142957194).
2. 3-Oxoacyl-CoA <=> (3S)-3-Hydroxyacyl-CoA. (3S)-3-Hydroxyacyl-CoA + NAD+ <=> 3-Oxoacyl-CoA + NADH + H+ (R01778, EC 1.1.1.211, 1.1.1.35). Catalysed by 3-hydroxyacyl-CoA dehydrogenase: hadh (142949607); enoyl-CoA hydratase / long-chain 3-hydroxyacyl-CoA dehydrogenase: hadhab (142968044).
3. (3S)-3-Hydroxyacyl-CoA <=> trans-2,3-Dehydroacyl-CoA. (3S)-3-Hydroxyacyl-CoA <=> trans-2,3-Dehydroacyl-CoA + H2O (R02685, EC 4.2.1.17). Catalysed by enoyl-CoA hydratase: echs1 (142932904); enoyl-CoA hydratase / long-chain 3-hydroxyacyl-CoA dehydrogenase: hadhab.
4. trans-2,3-Dehydroacyl-CoA => Acyl-CoA. Acyl-CoA + NADP+ <=> trans-2,3-Dehydroacyl-CoA + NADPH + H+ (R07162, EC 1.3.1.38). Catalysed by mitochondrial enoyl-[acyl-carrier protein] reductase / trans-2-enoyl-CoA reductase: mecr (142965663).
5. From the substrate of step 1: Butanoyl-CoA + Acetyl-CoA => 3-Oxohexanoyl-CoA. Acetyl-CoA + Butanoyl-CoA <=> CoA + 3-Oxohexanoyl-CoA (R01177, EC 2.3.1.16). Catalysed by acetyl-CoA acyltransferase 2: acaa2.
6. 3-Oxohexanoyl-CoA <=> (S)-Hydroxyhexanoyl-CoA. (S)-Hydroxyhexanoyl-CoA + NAD+ <=> 3-Oxohexanoyl-CoA + NADH + H+ (R04748, EC 1.1.1.211, 1.1.1.35). Catalysed by 3-hydroxyacyl-CoA dehydrogenase: hadh; enoyl-CoA hydratase / long-chain 3-hydroxyacyl-CoA dehydrogenase: hadhab.
7. (S)-Hydroxyhexanoyl-CoA <=> trans-Hex-2-enoyl-CoA. (S)-Hydroxyhexanoyl-CoA <=> trans-Hex-2-enoyl-CoA + H2O (R04749, EC 4.2.1.17). Catalysed by enoyl-CoA hydratase: echs1; enoyl-CoA hydratase / long-chain 3-hydroxyacyl-CoA dehydrogenase: hadhab.
8. trans-Hex-2-enoyl-CoA => Hexanoyl-CoA. trans-Hex-2-enoyl-CoA + NADPH + H+ <=> Hexanoyl-CoA + NADP+ (R06985, EC 1.3.1.38). Catalysed by mitochondrial enoyl-[acyl-carrier protein] reductase / trans-2-enoyl-CoA reductase: mecr.
9. Hexanoyl-CoA + Acetyl-CoA => 3-Oxooctanoyl-CoA. Hexanoyl-CoA + Acetyl-CoA <=> CoA + 3-Oxooctanoyl-CoA (R04747, EC 2.3.1.16). Catalysed by acetyl-CoA acyltransferase 2: acaa2.
10. 3-Oxooctanoyl-CoA <=> (S)-3-Hydroxyoctanoyl-CoA. (S)-3-Hydroxyoctanoyl-CoA + NAD+ <=> 3-Oxooctanoyl-CoA + NADH + H+ (R04745, EC 1.1.1.211, 1.1.1.35). Catalysed by 3-hydroxyacyl-CoA dehydrogenase: hadh; enoyl-CoA hydratase / long-chain 3-hydroxyacyl-CoA dehydrogenase: hadhab.
11. (S)-3-Hydroxyoctanoyl-CoA <=> trans-Oct-2-enoyl-CoA. (S)-3-Hydroxyoctanoyl-CoA <=> trans-Oct-2-enoyl-CoA + H2O (R04746, EC 4.2.1.17). Catalysed by enoyl-CoA hydratase: echs1; enoyl-CoA hydratase / long-chain 3-hydroxyacyl-CoA dehydrogenase: hadhab.
12. trans-Oct-2-enoyl-CoA => Octanoyl-CoA. Octanoyl-CoA + NADP+ <=> trans-Oct-2-enoyl-CoA + NADPH + H+ (R03776, EC 1.3.1.38). Catalysed by mitochondrial enoyl-[acyl-carrier protein] reductase / trans-2-enoyl-CoA reductase: mecr.
13. Octanoyl-CoA + Acetyl-CoA => 3-Oxodecanoyl-CoA. Octanoyl-CoA + Acetyl-CoA <=> CoA + 3-Oxodecanoyl-CoA (R03778, EC 2.3.1.16). Catalysed by acetyl-CoA acyltransferase 2: acaa2.
14. 3-Oxodecanoyl-CoA <=> (S)-Hydroxydecanoyl-CoA. (S)-Hydroxydecanoyl-CoA + NAD+ <=> 3-Oxodecanoyl-CoA + NADH + H+ (R04743, EC 1.1.1.211, 1.1.1.35). Catalysed by 3-hydroxyacyl-CoA dehydrogenase: hadh; enoyl-CoA hydratase / long-chain 3-hydroxyacyl-CoA dehydrogenase: hadhab.
15. (S)-Hydroxydecanoyl-CoA <=> trans-Dec-2-enoyl-CoA. (S)-Hydroxydecanoyl-CoA <=> trans-Dec-2-enoyl-CoA + H2O (R04744, EC 4.2.1.17). Catalysed by enoyl-CoA hydratase: echs1; enoyl-CoA hydratase / long-chain 3-hydroxyacyl-CoA dehydrogenase: hadhab.
16. trans-Dec-2-enoyl-CoA => Decanoyl-CoA. Decanoyl-CoA + NADP+ <=> trans-Dec-2-enoyl-CoA + NADPH + H+ (R04753, EC 1.3.1.38). Catalysed by mitochondrial enoyl-[acyl-carrier protein] reductase / trans-2-enoyl-CoA reductase: mecr.
17. Decanoyl-CoA + Acetyl-CoA => 3-Oxododecanoyl-CoA. Decanoyl-CoA + Acetyl-CoA <=> CoA + 3-Oxododecanoyl-CoA (R04742, EC 2.3.1.16). Catalysed by acetyl-CoA acyltransferase 2: acaa2.
18. 3-Oxododecanoyl-CoA <=> (S)-3-Hydroxydodecanoyl-CoA. (S)-3-Hydroxydodecanoyl-CoA + NAD+ <=> 3-Oxododecanoyl-CoA + NADH + H+ (R04741, EC 1.1.1.211, 1.1.1.35). Catalysed by 3-hydroxyacyl-CoA dehydrogenase: hadh; enoyl-CoA hydratase / long-chain 3-hydroxyacyl-CoA dehydrogenase: hadhab.
19. (S)-3-Hydroxydodecanoyl-CoA <=> 2-trans-Dodecenoyl-CoA. (S)-3-Hydroxydodecanoyl-CoA <=> 2-trans-Dodecenoyl-CoA + H2O (R04170, EC 4.2.1.17). Catalysed by enoyl-CoA hydratase: echs1; enoyl-CoA hydratase / long-chain 3-hydroxyacyl-CoA dehydrogenase: hadhab.
20. 2-trans-Dodecenoyl-CoA => Lauroyl-CoA. Lauroyl-CoA + NADP+ <=> 2-trans-Dodecenoyl-CoA + NADPH + H+ (R03856, EC 1.3.1.38). Catalysed by mitochondrial enoyl-[acyl-carrier protein] reductase / trans-2-enoyl-CoA reductase: mecr.
21. Lauroyl-CoA + Acetyl-CoA => 3-Oxotetradecanoyl-CoA. Lauroyl-CoA + Acetyl-CoA <=> CoA + 3-Oxotetradecanoyl-CoA (R03858, EC 2.3.1.16). Catalysed by acetyl-CoA acyltransferase 2: acaa2.
22. 3-Oxotetradecanoyl-CoA <=> (S)-3-Hydroxytetradecanoyl-CoA. (S)-3-Hydroxytetradecanoyl-CoA + NAD+ <=> 3-Oxotetradecanoyl-CoA + NADH (R04739, EC 1.1.1.211, 1.1.1.35). Catalysed by 3-hydroxyacyl-CoA dehydrogenase: hadh; enoyl-CoA hydratase / long-chain 3-hydroxyacyl-CoA dehydrogenase: hadhab.
23. (S)-3-Hydroxytetradecanoyl-CoA <=> trans-Tetradec-2-enoyl-CoA. (S)-3-Hydroxytetradecanoyl-CoA <=> trans-Tetradec-2-enoyl-CoA + H2O (R04740, EC 4.2.1.17). Catalysed by enoyl-CoA hydratase: echs1; enoyl-CoA hydratase / long-chain 3-hydroxyacyl-CoA dehydrogenase: hadhab.
24. trans-Tetradec-2-enoyl-CoA => Tetradecanoyl-CoA. Tetradecanoyl-CoA + NADP+ <=> trans-Tetradec-2-enoyl-CoA + NADPH + H+ (R03989, EC 1.3.1.38). Catalysed by mitochondrial enoyl-[acyl-carrier protein] reductase / trans-2-enoyl-CoA reductase: mecr.
25. Tetradecanoyl-CoA + Acetyl-CoA => 3-Oxopalmitoyl-CoA. Tetradecanoyl-CoA + Acetyl-CoA <=> CoA + 3-Oxopalmitoyl-CoA (R03991, EC 2.3.1.16). Catalysed by acetyl-CoA acyltransferase 2: acaa2.
26. 3-Oxopalmitoyl-CoA <=> (S)-3-Hydroxyhexadecanoyl-CoA. (S)-3-Hydroxyhexadecanoyl-CoA + NAD+ <=> 3-Oxopalmitoyl-CoA + NADH + H+ (R04737, EC 1.1.1.211, 1.1.1.35). Catalysed by 3-hydroxyacyl-CoA dehydrogenase: hadh; enoyl-CoA hydratase / long-chain 3-hydroxyacyl-CoA dehydrogenase: hadhab.
27. (S)-3-Hydroxyhexadecanoyl-CoA <=> trans-Hexadec-2-enoyl-CoA. (S)-3-Hydroxyhexadecanoyl-CoA <=> trans-Hexadec-2-enoyl-CoA + H2O (R04738, EC 4.2.1.17). Catalysed by enoyl-CoA hydratase: echs1; enoyl-CoA hydratase / long-chain 3-hydroxyacyl-CoA dehydrogenase: hadhab.
28. trans-Hexadec-2-enoyl-CoA => Palmitoyl-CoA. Palmitoyl-CoA + NADP+ <=> trans-Hexadec-2-enoyl-CoA + NADPH + H+ (R01278, EC 1.3.1.38). Catalysed by mitochondrial enoyl-[acyl-carrier protein] reductase / trans-2-enoyl-CoA reductase: mecr.

Further reactions:
- Palmitoyl-CoA => Hexadecanoic acid. Palmitoyl-CoA + H2O <=> CoA + Hexadecanoic acid (R01274, EC 3.1.2.2, 3.1.2.22). Catalysed by palmitoyl-protein thioesterase: ppt2b (142964979), ppt1 (142965206); acyl-coenzyme A thioesterase 7: acot7 (142948742).
- Malonyl-CoA + Very-long-chain acyl-CoA => Very-long-chain 3-oxoacyl-CoA. Very-long-chain acyl-CoA + Malonyl-CoA <=> Very-long-chain 3-oxoacyl-CoA + CO2 + CoA (R10825, EC 2.3.1.199). Catalysed by elongation of very long chain fatty acids protein 4: elovl8a (142934174), elovl4a (142938142), 142942238, 142946454, elovl8b (142946944); elongation of very long chain fatty acids protein 7: elovl7a (142957560).
- Very-long-chain 3-oxoacyl-CoA => Very-long-chain (3R)-3-hydroxyacyl-CoA. Very-long-chain (3R)-3-hydroxyacyl-CoA + NADP+ <=> Very-long-chain 3-oxoacyl-CoA + NADPH + H+ (R10826, EC 1.1.1.330). Catalysed by 17beta-estradiol 17-dehydrogenase / very-long-chain 3-oxoacyl-CoA reductase: hsd17b12b (142934198), hsd17b12a (142947732).
- Very-long-chain (3R)-3-hydroxyacyl-CoA => Very-long-chain trans-2,3-dehydroacyl-CoA. Very-long-chain (3R)-3-hydroxyacyl-CoA <=> Very-long-chain trans-2,3-dehydroacyl-CoA + H2O (R10827, EC 4.2.1.134). Catalysed by very-long-chain (3R)-3-hydroxyacyl-CoA dehydratase: 142933717, hacd1 (142937631), hacd2 (142943533), hacd3 (142947518).
- Very-long-chain trans-2,3-dehydroacyl-CoA => Long-chain acyl-CoA. Very-long-chain acyl-CoA + NADP+ <=> Very-long-chain trans-2,3-dehydroacyl-CoA + NADPH + H+ (R10828, EC 1.3.1.93). Catalysed by very-long-chain enoyl-CoA reductase: tecra (142944751), tecrb (142948412).
- Long-chain acyl-CoA => Long-chain fatty acid. Long-chain acyl-CoA + H2O <=> Long-chain fatty acid + CoA (R09450, EC 3.1.2.2). Catalysed by acyl-coenzyme A thioesterase 7: acot7; acyl-coenzyme A thioesterase MBLAC2: mblac2 (142964236).

Name of this pathway: Fatty acid elongation - Anarhichas minor (spotted wolffish)
KEGG pathway amir00062
Class: Metabolism > Lipid metabolism

Modules complete in this genome:
- Fatty acid elongation in endoplasmic reticulum (M00415)
- Fatty acid elongation in mitochondria (M00085)
